Pathway: Pentose and glucuronate interconversions - Tateyamaria omphalii
KEGG pathway tom00040
Organism: Tateyamaria omphalii (Prokaryotes > Bacteria > Alphaproteobacteria > Tateyamaria)
Projected from a reference pathway through KEGG orthologs, so not all of it need apply to this organism.
Class: Metabolism > Carbohydrate metabolism

[Glucuronate degradation, glucuronate => pyruvate + glyceraldehyde-3P (module M00061, complete in this genome)]
1. D-Glucuronate <=> D-Fructuronate (R01482, EC 5.3.1.12). Catalysed by glucuronate isomerase: BWR18_15520.
2. D-Fructuronate <=> D-Mannonate. D-Mannonate + NAD+ <=> D-Fructuronate + NADH + H+ (R02454, EC 1.1.1.57). Catalysed by fructuronate reductase: BWR18_15525.
3. D-Mannonate <=> 2-Dehydro-3-deoxy-D-gluconate. D-Mannonate <=> 2-Dehydro-3-deoxy-D-gluconate + H2O (R05606, EC 4.2.1.8). Catalysed by mannonate dehydratase: BWR18_15500.
4. 2-Dehydro-3-deoxy-D-gluconate <=> 2-Dehydro-3-deoxy-6-phospho-D-gluconate. ATP + 2-Dehydro-3-deoxy-D-gluconate <=> ADP + 2-Dehydro-3-deoxy-6-phospho-D-gluconate (R01541, EC 2.7.1.45). Catalysed by 2-dehydro-3-deoxygluconokinase: BWR18_15530.
5. 2-Dehydro-3-deoxy-6-phospho-D-gluconate <=> Pyruvate + D-Glyceraldehyde 3-phosphate. 2-Dehydro-3-deoxy-6-phospho-D-gluconate <=> D-Glyceraldehyde 3-phosphate + Pyruvate (R05605, EC 4.1.2.14). Catalysed by 2-dehydro-3-deoxyphosphogluconate aldolase / (4S)-4-hydroxy-2-oxoglutarate aldolase: BWR18_14030.

[Further reactions]
UDP-glucose <=> UDP-glucuronate. UDP-glucose + H2O + 2 NAD+ <=> UDP-glucuronate + 2 NADH + 2 H+ (R00286, EC 1.1.1.22). Catalysed by UDPglucose 6-dehydrogenase: BWR18_21185.
D-Xylulose <=> D-Xylulose 5-phosphate. ATP + D-Xylulose <=> ADP + D-Xylulose 5-phosphate (R01639, EC 2.7.1.17). Catalysed by xylulokinase: BWR18_00500.
D-Glucose 1-phosphate => UDP-glucose. UTP + D-Glucose 1-phosphate <=> Diphosphate + UDP-glucose (R00289, EC 2.7.7.9). Catalysed by UTP--glucose-1-phosphate uridylyltransferase: BWR18_16865.
D-Galacturonate <=> D-Tagaturonate (R01983, EC 5.3.1.12). Catalysed by glucuronate isomerase: BWR18_15520.
D-Xylose => D-Xylonolactone. D-Xylose + NAD+ <=> D-Xylonolactone + NADH + H+ (R01429, EC 1.1.1.175). Catalysed by D-xylose 1-dehydrogenase: BWR18_05525.
D-Xylonate <=> 2-Dehydro-3-deoxy-D-xylonate. D-Xylonate <=> 2-Dehydro-3-deoxy-D-xylonate + H2O (R02429, EC 4.2.1.82). Catalysed by xylonate dehydratase: BWR18_15590.
D-Xylose <=> D-Xylulose (R01432, EC 5.3.1.5). Catalysed by xylose isomerase: BWR18_00505.
D-Xylulose <=> D-Lyxose (R01898, EC 5.3.1.15). Catalysed by D-lyxose ketol-isomerase: BWR18_00575.
4-Deoxy-L-threo-hex-4-enopyranuronate <=> 5-Dehydro-4-deoxy-D-glucuronate (R13196, EC 4.2.99.25). Catalysed by unsaturated pyranuronate lyase: BWR18_10240.
2-Dehydro-3-deoxy-D-gluconate <=> (4S)-4,6-Dihydroxy-2,5-dioxohexanoate. 2-Dehydro-3-deoxy-D-gluconate + NAD+ <=> (4S)-4,6-Dihydroxy-2,5-dioxohexanoate + NADH + H+ (R01542, EC 1.1.1.127). Catalysed by 2-dehydro-3-deoxy-D-gluconate 5-dehydrogenase: BWR18_16990.
D-Ribulose 5-phosphate <=> D-Xylulose 5-phosphate (R01529, EC 5.1.3.1). Catalysed by ribulose-phosphate 3-epimerase: BWR18_00495.

[Modules complete in this genome]
Glucuronate degradation, glucuronate => pyruvate + glyceraldehyde-3P (M00061)
